Pathway: Biotin metabolism - Caenibius sp. WL
KEGG pathway caen00780
Organism: Caenibius sp. WL (Prokaryotes > Bacteria > Alphaproteobacteria > Caenibius)
The steps and any description are KEGG's general ones. This genome's genes are matched to them by orthology.
Only part of this genome's gene assignments is listed here.
Class: Metabolism > Metabolism of cofactors and vitamins

Biotin biosynthesis, pimeloyl-ACP/CoA => biotin (module M00123, complete in this genome)
(1) Pimeloyl-[acyl-carrier protein] => 8-Amino-7-oxononanoate. Pimeloyl-[acyl-carrier protein] + L-Alanine <=> 8-Amino-7-oxononanoate + Acyl-carrier protein + CO2 (R10124, EC 2.3.1.47). Catalysed by 8-amino-7-oxononanoate synthase: K5X80_00405, K5X80_06930.
(2) New starting compound: Pimeloyl-CoA => 8-Amino-7-oxononanoate. Pimeloyl-CoA + L-Alanine <=> 8-Amino-7-oxononanoate + CoA + CO2 (R03210, EC 2.3.1.47). Catalysed by 8-amino-7-oxononanoate synthase: K5X80_00405, K5X80_06930.
(3) 8-Amino-7-oxononanoate => 7,8-Diaminononanoate. S-Adenosyl-L-methionine + 8-Amino-7-oxononanoate <=> S-Adenosyl-4-methylthio-2-oxobutanoate + 7,8-Diaminononanoate (R03231, EC 2.6.1.62). Catalysed by adenosylmethionine---8-amino-7-oxononanoate aminotransferase: K5X80_06940.
(4) 7,8-Diaminononanoate => Dethiobiotin. ATP + 7,8-Diaminononanoate + CO2 <=> ADP + Orthophosphate + Dethiobiotin (R03182, EC 6.3.3.3). Catalysed by dethiobiotin synthetase: bioD (K5X80_06935).
(5) Dethiobiotin => Biotin. Dethiobiotin + Sulfur donor + 2 S-Adenosyl-L-methionine + 2 e- + 2 H+ <=> Biotin + 2 L-Methionine + 2 5'-Deoxyadenosine (R01078, EC 2.8.1.6). Catalysed by biotin synthase: bioB (K5X80_11435).

Pimeloyl-ACP biosynthesis, BioC-BioH pathway, malonyl-ACP => pimeloyl-ACP (module M00572, partly present)
(1) Malonyl-[acyl-carrier protein] => Malonyl-[acp] methyl ester. Reaction R09543.
(2) Malonyl-[acp] methyl ester => 3-Ketoglutaryl-[acp] methyl ester. Malonyl-[acp] methyl ester + Malonyl-[acyl-carrier protein] <=> 3-Ketoglutaryl-[acp] methyl ester + CO2 + Acyl-carrier protein (R10115, EC 2.3.1.179). Catalysed by 3-oxoacyl-[acyl-carrier-protein] synthase II: fabF (K5X80_11590).
(3) 3-Ketoglutaryl-[acp] methyl ester => 3-Hydroxyglutaryl-[acp] methyl ester. 3-Ketoglutaryl-[acp] methyl ester + NADPH + H+ <=> 3-Hydroxyglutaryl-[acp] methyl ester + NADP+ (R10116, EC 1.1.1.100). Catalysed by 3-oxoacyl-[acyl-carrier protein] reductase: fabG (K5X80_09260), K5X80_12375, K5X80_14640.
(4) 3-Hydroxyglutaryl-[acp] methyl ester => Enoylglutaryl-[acp] methyl ester. 3-Hydroxyglutaryl-[acp] methyl ester <=> Enoylglutaryl-[acp] methyl ester + H2O (R10117, EC 4.2.1.59). Catalysed by 3-hydroxyacyl-[acyl-carrier-protein] dehydratase: fabZ (K5X80_11715).
(5) Enoylglutaryl-[acp] methyl ester => Glutaryl-[acp] methyl ester. Enoylglutaryl-[acp] methyl ester + NADPH + H+ <=> Glutaryl-[acp] methyl ester + NADP+ (R10118, EC 1.3.1.10). Catalysed by enoyl-[acyl-carrier protein] reductase I: fabI (K5X80_02045).
(6) Glutaryl-[acp] methyl ester => 3-Ketopimeloyl-[acp] methyl ester. Glutaryl-[acp] methyl ester + Malonyl-[acyl-carrier protein] <=> 3-Ketopimeloyl-[acp] methyl ester + CO2 + Acyl-carrier protein (R10119, EC 2.3.1.179). Catalysed by 3-oxoacyl-[acyl-carrier-protein] synthase II: fabF.
(7) 3-Ketopimeloyl-[acp] methyl ester => 3-Hydroxypimeloyl-[acp] methyl ester. 3-Ketopimeloyl-[acp] methyl ester + NADPH + H+ <=> 3-Hydroxypimeloyl-[acp] methyl ester + NADP+ (R10120, EC 1.1.1.100). Catalysed by 3-oxoacyl-[acyl-carrier protein] reductase: fabG, K5X80_12375, K5X80_14640.
(8) 3-Hydroxypimeloyl-[acp] methyl ester => Enoylpimeloyl-[acp] methyl ester. 3-Hydroxypimeloyl-[acp] methyl ester <=> Enoylpimeloyl-[acp] methyl ester + H2O (R10121, EC 4.2.1.59). Catalysed by 3-hydroxyacyl-[acyl-carrier-protein] dehydratase: fabZ.
(9) Enoylpimeloyl-[acp] methyl ester => Pimeloyl-[acyl-carrier protein] methyl ester. Enoylpimeloyl-[acp] methyl ester + NADPH + H+ <=> Pimeloyl-[acyl-carrier protein] methyl ester + NADP+ (R10122, EC 1.3.1.10). Catalysed by enoyl-[acyl-carrier protein] reductase I: fabI.
(10) Pimeloyl-[acyl-carrier protein] methyl ester => Pimeloyl-[acyl-carrier protein]. Reaction R09725.

Further reactions
8-Amino-7-(carboxyamino)nonanoate => Dethiobiotin. 8-Amino-7-(carboxyamino)nonanoate + ATP <=> Dethiobiotin + ADP + Orthophosphate (R12934, EC 6.3.3.3). Catalysed by dethiobiotin synthetase: bioD.

Modules complete in this genome
Biotin biosynthesis, pimeloyl-ACP/CoA => biotin (M00123)
